D-ribose degradation in Caballeronia sordidicola

Class: Carbohydrate metabolism. Proteins placed by automatic annotation (unreviewed entries).

Sub-pathway: D-ribose 5-phosphate from beta-D-ribopyranose
Step 2 of 2: ribokinase (EC 2.7.1.15). Genes: rbsK (AWB64_03391, A0A158GTC1), rbsK (AWB64_05127, A0A158HX87), rbsK (BSU04_40205, A0A226WNX1), rbsK (BSU04_36415, A0A226WS67), rbsK (BSU04_33215, A0A226WSM8), rbsK (PAMC26510_32165, A0A242M8U0), rbsK (PAMC26510_19855, A0A242MNZ8), rbsK (PAMC26510_08040, A0A242N2C9)
  D-ribose + ATP = D-ribose 5-phosphate + ADP + H(+) [RHEA:13697]
